Organism: Solanum tuberosum
Source: MapMan bin assignment (PLAZA 5.0)

Genes assigned to this bin (1):
- LOC102583098 (probable zinc protease PqqL)

MapMan bin: Protein homeostasis > proteolysis > metallopeptidase activities > M16 families > peptidase (PQQL-like)
Identifier: 19.4.5.4.1
Parent bin: Protein homeostasis > proteolysis > metallopeptidase activities > M16 families
